MapMan bin: Cell cycle organisation > DNA replication > telomere replication > telomere integrity maintenance complex
Species: Physcomitrium patens
Database: MapMan bin assignment (PLAZA 5.0)
Identifier: 13.2.5.2
Parent bin: Cell cycle organisation > DNA replication > telomere replication
Child terms with annotated genes: Cell cycle organisation > DNA replication > telomere replication > telomere integrity maintenance complex > component STN1 (1); Cell cycle organisation > DNA replication > telomere replication > telomere integrity maintenance complex > component TEN1 (1); Cell cycle organisation > DNA replication > telomere replication > telomere integrity maintenance complex > component CTC1 (1)

Cell cycle organisation > DNA replication > telomere replication > telomere integrity maintenance complex > component STN1 (1):
- LOC112275553 (CST complex subunit STN1)

Cell cycle organisation > DNA replication > telomere replication > telomere integrity maintenance complex > component TEN1 (1):
- LOC112274975 (CST complex subunit TEN1)

Cell cycle organisation > DNA replication > telomere replication > telomere integrity maintenance complex > component CTC1 (1):
LOC112289841
